Dimethylallyl diphosphate biosynthesis in Cimex lectularius

Class: Isoprenoid biosynthesis. Proteins placed by automatic annotation (unreviewed entries).

Sub-pathway: dimethylallyl diphosphate from isopentenyl diphosphate
Step 1 of 1: isopentenyl-diphosphate Delta-isomerase (EC 5.3.3.2). Genes: 106661987 (A0A8I6R9X9)
  isopentenyl diphosphate = dimethylallyl diphosphate [RHEA:23284]
